Propanoate degradation in Halobacillus karajensis

Class: Organic acid metabolism. Proteins placed by automatic annotation (unreviewed entries).

Member: methylisocitrate lyase (EC 4.1.3.30). Genes: prpB (BN983_02064, A0A024P4W4)
  (2S,3R)-3-hydroxybutane-1,2,3-tricarboxylate = pyruvate + succinate [RHEA:16809]
